L-tryptophan biosynthesis in Micromonospora lupini str. Lupac 08

Class: Amino-acid biosynthesis. Proteins placed by automatic annotation (unreviewed entries).

Sub-pathway: L-tryptophan from chorismate
Step 1 of 5: anthranilate synthase (EC 4.1.3.27). Genes: trpE (MILUP08_45078, I0L8Q1)
  chorismate + L-glutamine = anthranilate + pyruvate + L-glutamate + H(+) [RHEA:21732]
Step 2 of 5: anthranilate phosphoribosyltransferase (EC 2.4.2.18). Genes: trpD (MILUP08_45223, I0L944)
  N-(5-phospho-beta-D-ribosyl)anthranilate + diphosphate = 5-phospho-alpha-D-ribose 1-diphosphate + anthranilate [RHEA:11768]
Step 4 of 5: indole-3-glycerol-phosphate synthase (EC 4.1.1.48). Genes: trpC (MILUP08_45075, I0L8P8)
  1-(2-carboxyphenylamino)-1-deoxy-D-ribulose 5-phosphate + H(+) = (1S,2R)-1-C-(indol-3-yl)glycerol 3-phosphate + CO2 + H2O [RHEA:23476]
Step 5 of 5: tryptophan synthase (EC 4.2.1.20). Genes: trpB (MILUP08_42884, I0L2A6), trpA (MILUP08_45073, I0L8P6), trpB (MILUP08_45074, I0L8P7)
  (1S,2R)-1-C-(indol-3-yl)glycerol 3-phosphate + L-serine = D-glyceraldehyde 3-phosphate + L-tryptophan + H2O [RHEA:10532]
